Organism: Saccharomonospora piscinae. Proteins placed by automatic annotation (unreviewed entries).

Sub-pathway: 2-hydroxy-3-oxobutyl phosphate from D-ribulose 5-phosphate
Step 1 of 1: 3,4-dihydroxy-2-butanone-4-phosphate synthase (EC 4.1.99.12); GTP cyclohydrolase II (EC 3.5.4.25). Genes: ribBA (B1813_04370, A0A1V9A9L6)
  D-ribulose 5-phosphate = (2S)-2-hydroxy-3-oxobutyl phosphate + formate + H(+) [RHEA:18457]
  GTP + 4 H2O = 2,5-diamino-6-hydroxy-4-(5-phosphoribosylamino)-pyrimidine + formate + 2 phosphate + 3 H(+) [RHEA:23704]

Sub-pathway: 5-amino-6-(D-ribitylamino)uracil from GTP
Step 2 of 4: diaminohydroxyphosphoribosylaminopyrimidine deaminase (EC 3.5.4.26); 5-amino-6-(5-phosphoribosylamino)uracil reductase (EC 1.1.1.193). Genes: B1813_04380 (A0A1V9AAH8)
  2,5-diamino-6-hydroxy-4-(5-phosphoribosylamino)-pyrimidine + H2O + H(+) = 5-amino-6-(5-phospho-D-ribosylamino)uracil + NH4(+) [RHEA:21868]
  5-amino-6-(5-phospho-D-ribitylamino)uracil + NADP(+) = 5-amino-6-(5-phospho-D-ribosylamino)uracil + NADPH + H(+) [RHEA:17845]

Sub-pathway: riboflavin from 2-hydroxy-3-oxobutyl phosphate and 5-amino-6-(D-ribitylamino)uracil
Step 1 of 2: 6,7-dimethyl-8-ribityllumazine synthase (EC 2.5.1.78). Genes: ribH (B1813_04365, A0A1V9A9M8)
  (2S)-2-hydroxy-3-oxobutyl phosphate + 5-amino-6-(D-ribitylamino)uracil = 6,7-dimethyl-8-(1-D-ribityl)lumazine + phosphate + 2 H2O + H(+) [RHEA:26152]

Pathway: riboflavin biosynthesis (cofactor biosynthesis) in Saccharomonospora piscinae.
